Hydrogen sulfide biosynthesis in Xanthomonas hyacinthi

Class: Sulfur metabolism. Proteins placed by automatic annotation (unreviewed entries).

Sub-pathway: sulfite from sulfate
Step 1 of 3: sulfate adenylyltransferase (EC 2.7.7.4). Genes: cysD (XhyaCFBP1156_06105, A0A2S7F0I8)
  sulfate + ATP + H(+) = adenosine 5'-phosphosulfate + diphosphate [RHEA:18133]
Step 1 of 3: sulfate adenylyltransferase (EC 2.7.7.4); adenylyl-sulfate kinase (EC 2.7.1.25). Genes: cysN (XhyaCFBP1156_06110, A0A2S7F0R4)
  sulfate + ATP + H(+) = adenosine 5'-phosphosulfate + diphosphate [RHEA:18133]
  adenosine 5'-phosphosulfate + ATP = 3'-phosphoadenylyl sulfate + ADP + H(+) [RHEA:24152]
Step 3 of 3: phosphoadenylyl-sulfate reductase (thioredoxin) (EC 1.8.4.8). Genes: cysH (XhyaCFBP1156_06090, A0A2S7F0Q3)
  [thioredoxin]-disulfide + sulfite + adenosine 3',5'-bisphosphate + 2 H(+) = [thioredoxin]-dithiol + 3'-phosphoadenylyl sulfate [RHEA:11724]

Sub-pathway: hydrogen sulfide from sulfite (NADPH route)
Step 1 of 1: assimilatory sulfite reductase (NADPH) (EC 1.8.1.2). Genes: cysI (XhyaCFBP1156_06095, A0A2S7F0I3)
  hydrogen sulfide + 3 NADP(+) + 3 H2O = sulfite + 3 NADPH + 4 H(+) [RHEA:13801]
